Protein lipoylation via endogenous pathway in Leptospira fainei serovar Hurstbridge str. BUT 6

Class: Protein modification. Proteins placed by automatic annotation (unreviewed entries).

Sub-pathway: protein N(6)-(lipoyl)lysine from octanoyl-[acyl-carrier-protein]
Step 1 of 2: lipoyl(octanoyl) transferase (EC 2.3.1.181). Genes: lipB (LEP1GSC058_0735, S3VGU8)
  octanoyl-[ACP] + L-lysyl-[protein] = N(6)-octanoyl-L-lysyl-[protein] + holo-[ACP] + H(+) [RHEA:17665]
Step 2 of 2: lipoyl synthase (EC 2.8.1.8). Genes: lipA (LEP1GSC058_0517, S3V553)
  [[Fe-S] cluster scaffold protein carrying a second [4Fe-4S](2+) cluster] + N(6)-octanoyl-L-lysyl-[protein] + 2 oxidized [2Fe-2S]-[ferredoxin] + 2 S-adenosyl-L-methionine + 4 H(+) = [[Fe-S] cluster scaffold protein] + N(6)-[(R)-dihydrolipoyl]-L-lysyl-[protein] + 4 Fe(3+) + 2 hydrogen sulfide + 2 5'-deoxyadenosine + 2 L-methionine + 2 reduced [2Fe-2S]-[ferredoxin] [RHEA:16585]
